Organism: Nodosilinea sp. E11, genome GCF_032813545.1 (Cyanobacteriota); 19 of 24 orthologous groups of one pathway present.

- CysG, Uroporphyrinogen-III C-methyltransferase (COG0007; EC 2.1.1.107): RRF56_RS25370 (WP_317035939.1, 560 aa), RRF56_RS25490 (WP_317035962.1, 266 aa)
  uroporphyrinogen III + 2 S-adenosyl-L-methionine = precorrin-2 + 2 S-adenosyl-L-homocysteine + H(+)
- CobF, Precorrin-2 methylase (COG2243; EC 2.1.1.130): RRF56_RS17595 (WP_317034461.1, 247 aa)
  precorrin-2 + S-adenosyl-L-methionine = precorrin-3A + S-adenosyl-L-homocysteine + H(+)
- CobJ, Precorrin-3B methylase (COG1010; EC 2.1.1.131): RRF56_RS15140 (WP_317034003.1, 614 aa)
  precorrin-3B + S-adenosyl-L-methionine = precorrin-4 + S-adenosyl-L-homocysteine + 3 H(+)
- CobM, Precorrin-4 methylase (COG2875; EC 2.1.1.133;EC 2.1.1.271): RRF56_RS16180 (WP_317034208.1, 292 aa)
  precorrin-4 + S-adenosyl-L-methionine = precorrin-5 + S-adenosyl-L-homocysteine; Co-precorrin-4 + S-adenosyl-L-methionine = Co-precorrin-5A + S-adenosyl-L-homocysteine + H(+)
- CobK, Precorrin-6x reductase (COG2099; EC 1.3.1.54): RRF56_RS23360 (WP_317035552.1, 267 aa)
  precorrin-6B + NADP(+) = precorrin-6A + NADPH + 2 H(+)
- CobL, Precorrin-6B methylase 1 (COG2241; EC 2.1.1.132): RRF56_RS06920 (WP_317036904.1, 423 aa)
  precorrin-6B + 2 S-adenosyl-L-methionine = precorrin-8X + 2 S-adenosyl-L-homocysteine + CO2 + 3 H(+)
- CobL, Precorrin-6B methylase 2 (COG2242; EC 2.1.1.132): RRF56_RS06920 (WP_317036904.1, 423 aa), RRF56_RS07470 (WP_317037010.1, 199 aa)
  precorrin-6B + 2 S-adenosyl-L-methionine = precorrin-8X + 2 S-adenosyl-L-homocysteine + CO2 + 3 H(+)
- CobH, Precorrin-8X methylmutase CbiC/CobH (COG2082; EC 5.4.99.61): RRF56_RS06925 (WP_317036905.1, 205 aa), RRF56_RS23755 (WP_317035627.1, 206 aa)
  precorrin-8X + 3 H(+) = hydrogenobyrinate
- CobB, Cobyrinic acid a,c-diamide synthase (COG1797; EC 6.3.5.9;EC6.3.5.11): RRF56_RS22170 (WP_317035321.1, 476 aa)
  hydrogenobyrinate + 2 L-glutamine + 2 ATP + 2 H2O = hydrogenobyrinate a,c-diamide + 2 L-glutamate + 2 ADP + 2 phosphate + 2 H(+); cob(II)yrinate + 2 L-glutamine + 2 ATP + 2 H2O = cob(II)yrinate a,c diamide + 2 L-glutamate + 2 ADP + 2 phosphate + 2 H(+)
- CobN, Cobalamin biosynthesis protein CobN, Mg-chelatase (COG1429; EC 6.6.1.2): RRF56_RS23475 (WP_317035574.1, 1332 aa), RRF56_RS24750 (WP_317035818.1, 1327 aa)
  hydrogenobyrinate a,c-diamide + Co(2+) + ATP + H2O = cob(II)yrinate a,c diamide + ADP + phosphate + 5 H(+)
- BtuR, ATP:corrinoid adenosyltransferase (COG2109; EC 2.5.1.17): RRF56_RS04365 (WP_317036406.1, 376 aa), RRF56_RS11020 (WP_317037691.1, 225 aa), RRF56_RS20615 (WP_317035035.1, 184 aa)
  (1) 2 cob(II)alamin + reduced [electron-transfer flavoprotein] + 2 ATP = 2 adenosylcob(III)alamin + 2 triphosphate + oxidized [electron-transfer flavoprotein] + 3 H(+). (2) 2 cob(II)yrinate a,c diamide + reduced [electron-transfer flavoprotein] + 2 ATP = 2 adenosylcob(III)yrinate a,c-diamide + 2 triphosphate + oxidized [electron-transfer flavoprotein] + 3 H(+)
- CobQ, Cobyric acid synthase (COG1492; EC 6.3.5.10): RRF56_RS14975 (WP_317033971.1, 496 aa)
  adenosylcob(III)yrinate a,c-diamide + 4 L-glutamine + 4 ATP + 4 H2O = adenosylcob(III)yrate + 4 L-glutamate + 4 ADP + 4 phosphate + 4 H(+)
- CbiB, Cobalamin biosynthesis protein CobD/CbiB (COG1270; EC 6.3.1.10): RRF56_RS04070 (WP_317036349.1, 342 aa)
  (1) (R)-1-aminopropan-2-yl phosphate + adenosylcob(III)yrate + ATP = adenosylcob(III)inamide phosphate + ADP + phosphate + H(+). (2) (R)-1-aminopropan-2-ol + adenosylcob(III)yrate + ATP = adenosylcob(III)inamide + ADP + phosphate + H(+)
- CobU, Adenosyl cobinamide kinase/adenosyl cobinamide phosphate guanylyltransferase (COG2087; EC 2.7.7.62;EC 2.7.1.156): RRF56_RS23455 (WP_317035570.1, 180 aa)
  adenosylcob(III)inamide phosphate + GTP + H(+) = adenosylcob(III)inamide-GDP + diphosphate; (1) adenosylcob(III)inamide + GTP = adenosylcob(III)inamide phosphate + GDP + H(+). (2) adenosylcob(III)inamide + ATP = adenosylcob(III)inamide phosphate + ADP + H(+)
- CobS, Cobalamin synthase CobS (adenosylcobinamide-GDP ribazoletransferase) (COG0368; EC 2.7.8.26): RRF56_RS24930 (WP_317035852.1, 261 aa)
  (1) alpha-ribazole + adenosylcob(III)inamide-GDP = adenosylcob(III)alamin + GMP + H(+). (2) alpha-ribazole 5'-phosphate + adenosylcob(III)inamide-GDP = adenosylcob(III)alamin 5'-phosphate + GMP + H(+)
- SirB, Sirohydrochlorin ferrochelatase (COG2138; EC 4.99.1.3): RRF56_RS10680 (WP_317037628.1, 354 aa), RRF56_RS25495 (WP_317035963.1, 336 aa)
  (1) Co-sirohydrochlorin + 2 H(+) = sirohydrochlorin + Co(2+). (2) Co-precorrin-2 + 3 H(+) = precorrin-2 + Co(2+)
- CbiG, Cobalt-precorrin 5A hydrolase (COG2073; EC 3.7.1.12): RRF56_RS15140 (WP_317034003.1, 614 aa)
  Co-precorrin-5A + H2O = Co-precorrin-5B + acetaldehyde + H(+)
- CbiD, Cobalt-precorrin-5B methyltransferase (COG1903; EC 2.1.1.195): RRF56_RS22430 (WP_317035370.1, 375 aa)
  Co-precorrin-5B + S-adenosyl-L-methionine = Co-precorrin-6A + S-adenosyl-L-homocysteine
- CobT, NaMN:DMB phosphoribosyltransferase (COG2038; EC 2.4.2.21): RRF56_RS09580 (WP_317037415.1, 366 aa)
  5,6-dimethylbenzimidazole + nicotinate beta-D-ribonucleotide = alpha-ribazole 5'-phosphate + nicotinate + H(+)
Not found in this genome: CobT2 (COG4547), PduO (COG2096), CobY (COG2266), CbiK (COG4822), CbiZ (COG1865)

Pathway or system: Cobalamine/B12 biosynthesis.
